AGORA2 Natranaerovirga pectinivora DSM 24629: Vitamin B6 metabolism
Organism: Natranaerovirga pectinivora DSM 24629
4 reactions and 5 genes.
Reactions are grouped by the subsystem they have in other AGORA2 strains.

reaction | equation | compartment | EC | gene rule | PMID
E4PD: Erythrose 4-phosphate dehydrogenase | D-Erythrose 4-phosphate + H2O + NAD+ ⇌ 4-Phospho-D-erythronate + 2 H+ + NADH | cytoplasm | 1.2.1.72 | Natranaerovirga_pectinivora_DSM_24629__.RAST.CDS.747 | -
PLPS: Pyridoxine biosynthesis glutamine amidotransferase | Glyceraldehyde 3-phosphate + L-glutamine + D-ribulose 5-phosphate(2-) → L-glutamate + 3 H2O + H+ + phosphate + Pyridoxal 5-phosphate | cytoplasm | 2.4.2.- | Natranaerovirga_pectinivora_DSM_24629__.RAST.CDS.2517 or Natranaerovirga_pectinivora_DSM_24629__.RAST.CDS.2518 | -
OHPBAT: O-Phospho-4-hydroxy-L-threonine:2-oxoglutarate aminotransferase | L-glutamate + 2-Oxo-3-hydroxy-4-phosphobutanoate ⇌ 2-Oxoglutarate + O-Phospho-4-hydroxy-L-threonine | cytoplasm | 2.6.1.52 | Natranaerovirga_pectinivora_DSM_24629__.RAST.CDS.897 | -
4HTHRS: 4-Hydroxy-L-threonine synthase | H2O + O-Phospho-4-hydroxy-L-threonine → 4-Hydroxy-L-threonine + phosphate | cytoplasm | 4.2.3.1 | Natranaerovirga_pectinivora_DSM_24629__.RAST.CDS.1249 | -